A KEGG organism pathway
Organism: Bartonella elizabethae (Prokaryotes > Bacteria > Alphaproteobacteria > Bartonella)
Genes are placed on KEGG's reference pathway by orthology. The organism may not use every step.

Interactions and regulation (reference wiring, genes placed by orthology)
Key: -> activation, -| inhibition, => induced expression, =| repressed expression, --- binding, -+- dissociation, ..> indirect effect, -/- lost interaction, ... state change.
beta-Lactam antibiotics -| mrcA/pbpD; penA; bepC

Genes
bepC (NCTC12898_00973): Outer membrane efflux protein BepC precursor [K12340]
mrcA (NCTC12898_00745): Penicillin-binding protein 1A [K05366; EC 2.4.99.28, 3.4.16.4]
pbpD (NCTC12898_00369): Penicillin-binding protein 4 precursor [K05366; EC 2.4.99.28, 3.4.16.4]
penA (NCTC12898_01036): Penicillin-binding protein 2 [K03587; EC 3.4.16.4]

This pathway is beta-Lactam resistance - Bartonella elizabethae.
KEGG pathway bez01501
Class: Human Diseases > Drug resistance: antimicrobial
